Lipid metabolism > lipid degradation > phospholipase activities > phospholipase C activities > phospholipase C (nPLC)
Tarenaya hassleriana, MapMan bin assignment (PLAZA 5.0)

Identifier: 5.7.2.3.1
Parent bin: Lipid metabolism > lipid degradation > phospholipase activities > phospholipase C activities

Genes assigned to this bin (5):
- THA.LOC104827241
- THA.LOC104802897
- THA.LOC104800734
- THA.LOC104798943
- THA.LOC104826453
